# Citrate cycle (TCA cycle) - Microbacterium esteraromaticum
KEGG pathway mest00020
Organism: Microbacterium esteraromaticum (Prokaryotes > Bacteria > Actinomycetota > Microbacterium)
Genes are placed on KEGG's reference pathway by orthology. The organism may not use every step.
Class: Metabolism > Carbohydrate metabolism

## Citrate cycle (TCA cycle, Krebs cycle) (module M00009, complete in this genome)
1) Acetyl-CoA + Oxaloacetate <=> Citrate. Citrate + CoA <=> Acetyl-CoA + H2O + Oxaloacetate (R00351, EC 2.3.3.1, 2.3.3.5). Catalysed by citrate synthase: PTQ19_04770; 2-methylcitrate synthase: PTQ19_13710.
2) Citrate <=> Isocitrate. Citrate <=> cis-Aconitate + H2O (R01325, EC 4.2.1.3). Catalysed by aconitate hydratase: acnA (PTQ19_08115). Then: Isocitrate <=> cis-Aconitate + H2O (R01900, EC 4.2.1.3). Catalysed by aconitate hydratase: acnA. Alternatively: Citrate <=> Isocitrate (R01324, EC 4.2.1.3). Catalysed by aconitate hydratase: acnA.
3) Isocitrate => 2-Oxoglutarate. Isocitrate + NADP+ <=> Oxalosuccinate + NADPH + H+ (R01899, EC 1.1.1.42). Catalysed by isocitrate dehydrogenase: PTQ19_03885. Then: Oxalosuccinate <=> 2-Oxoglutarate + CO2 (R00268, EC 1.1.1.42). Catalysed by isocitrate dehydrogenase: PTQ19_03885. Alternatively: Isocitrate + NADP+ <=> 2-Oxoglutarate + CO2 + NADPH + H+ (R00267, EC 1.1.1.42). Catalysed by isocitrate dehydrogenase: PTQ19_03885.
4) 2-Oxoglutarate + Enzyme N6-(lipoyl)lysine => [Dihydrolipoyllysine-residue succinyltransferase] S-succinyldihydrolipoyllysine. 2-Oxoglutarate + Thiamin diphosphate <=> 3-Carboxy-1-hydroxypropyl-ThPP + CO2 (R00621, EC 1.2.4.2). Catalysed by multifunctional 2-oxoglutarate metabolism enzyme: PTQ19_05365. Then: 3-Carboxy-1-hydroxypropyl-ThPP + Enzyme N6-(lipoyl)lysine <=> [Dihydrolipoyllysine-residue succinyltransferase] S-succinyldihydrolipoyllysine + Thiamin diphosphate (R03316, EC 1.2.4.2). Catalysed by multifunctional 2-oxoglutarate metabolism enzyme: PTQ19_05365. Alternatively: 2-Oxoglutarate + Enzyme N6-(lipoyl)lysine <=> [Dihydrolipoyllysine-residue succinyltransferase] S-succinyldihydrolipoyllysine + CO2 (R01700, EC 1.2.4.2). Catalysed by multifunctional 2-oxoglutarate metabolism enzyme: PTQ19_05365.
5) [Dihydrolipoyllysine-residue succinyltransferase] S-succinyldihydrolipoyllysine <=> Succinyl-CoA + Enzyme N6-(dihydrolipoyl)lysine. Succinyl-CoA + Enzyme N6-(dihydrolipoyl)lysine <=> CoA + [Dihydrolipoyllysine-residue succinyltransferase] S-succinyldihydrolipoyllysine (R02570, EC 2.3.1.61). Catalysed by multifunctional 2-oxoglutarate metabolism enzyme: PTQ19_05365.
6) Enzyme N6-(dihydrolipoyl)lysine <=> Enzyme N6-(lipoyl)lysine. Enzyme N6-(dihydrolipoyl)lysine + NAD+ <=> Enzyme N6-(lipoyl)lysine + NADH + H+ (R07618, EC 1.8.1.4). Catalysed by dihydrolipoyl dehydrogenase: lpdA (PTQ19_08205), lpdA (PTQ19_09555).
7) Succinyl-CoA <=> Succinate. ATP + Succinate + CoA <=> ADP + Orthophosphate + Succinyl-CoA (R00405, EC 6.2.1.5). Catalysed by succinyl-CoA synthetase alpha subunit: sucD (PTQ19_03695); succinyl-CoA synthetase beta subunit: sucC (PTQ19_03690).
8) Succinate <=> Fumarate. Quinone + Succinate <=> Hydroquinone + Fumarate (R02164, EC 1.3.5.1). Catalysed by succinate dehydrogenase flavoprotein subunit: sdhA (PTQ19_10720); succinate dehydrogenase iron-sulfur subunit: PTQ19_10725; succinate dehydrogenase cytochrome b subunit: sdhC (PTQ19_10710); succinate dehydrogenase membrane anchor subunit: PTQ19_10715.
9) Fumarate <=> (S)-Malate. (S)-Malate <=> Fumarate + H2O (R01082, EC 4.2.1.2). Catalysed by fumarate hydratase, class II: PTQ19_04475.
10) (S)-Malate => Oxaloacetate. (S)-Malate + NAD+ <=> Oxaloacetate + NADH + H+ (R00342, EC 1.1.1.37). Catalysed by malate dehydrogenase: PTQ19_01900. Alternatively: (S)-Malate + Quinone <=> Oxaloacetate + Hydroquinone (R00361, EC 1.1.5.4). Catalysed by malate dehydrogenase (quinone): mqo (PTQ19_12190).

## Pyruvate oxidation, pyruvate => acetyl-CoA (module M00307, complete in this genome)
1) Pyruvate + Thiamin diphosphate => 2-(alpha-Hydroxyethyl)thiamine diphosphate. Pyruvate + Thiamin diphosphate <=> 2-(alpha-Hydroxyethyl)thiamine diphosphate + CO2 (R00014, EC 1.2.4.1). Catalysed by pyruvate dehydrogenase E1 component: PTQ19_02860, aceE (PTQ19_08370).
2) 2-(alpha-Hydroxyethyl)thiamine diphosphate + Enzyme N6-(lipoyl)lysine <=> [Dihydrolipoyllysine-residue acetyltransferase] S-acetyldihydrolipoyllysine + Thiamin diphosphate (R03270, EC 1.2.4.1). Catalysed by pyruvate dehydrogenase E1 component: PTQ19_02860, aceE.
3) [Dihydrolipoyllysine-residue acetyltransferase] S-acetyldihydrolipoyllysine <=> Acetyl-CoA + Enzyme N6-(dihydrolipoyl)lysine. Acetyl-CoA + Enzyme N6-(dihydrolipoyl)lysine <=> CoA + [Dihydrolipoyllysine-residue acetyltransferase] S-acetyldihydrolipoyllysine (R02569, EC 2.3.1.12). Catalysed by pyruvate dehydrogenase E2 component (dihydrolipoyllysine-residue acetyltransferase): sucB (PTQ19_08210).
Alternative to steps 1-3: Pyruvate => Acetyl-CoA. Pyruvate + CoA + NAD+ <=> Acetyl-CoA + CO2 + NADH + H+ (R00209, EC 1.2.1.104). Catalysed by pyruvate dehydrogenase E1 component: PTQ19_02860, aceE; dihydrolipoyl dehydrogenase: lpdA; pyruvate dehydrogenase E2 component (dihydrolipoyllysine-residue acetyltransferase): sucB.
4) Enzyme N6-(dihydrolipoyl)lysine <=> Enzyme N6-(lipoyl)lysine. Reaction R07618 (lpdA), as in step 6 of module M00009.

## Further reactions
Oxaloacetate => Phosphoenolpyruvate. GTP + Oxaloacetate <=> GDP + Phosphoenolpyruvate + CO2 (R00431, EC 4.1.1.32). Catalysed by phosphoenolpyruvate carboxykinase (GTP): PTQ19_04155.
Oxaloacetate => Phosphoenolpyruvate. ITP + Oxaloacetate <=> IDP + Phosphoenolpyruvate + CO2 (R00726, EC 4.1.1.32). Catalysed by phosphoenolpyruvate carboxykinase (GTP): PTQ19_04155.
Pyruvate => Oxaloacetate. ATP + Pyruvate + HCO3- <=> ADP + Orthophosphate + Oxaloacetate (R00344, EC 6.4.1.1). Catalysed by pyruvate carboxylase: PTQ19_09530.

## Modules complete in this genome
Citrate cycle, first carbon oxidation, oxaloacetate => 2-oxoglutarate (M00010)
Citrate cycle, second carbon oxidation, 2-oxoglutarate => oxaloacetate (M00011)
Gluconeogenesis, oxaloacetate => fructose-6P (M00003)
Citrate cycle (TCA cycle, Krebs cycle) (M00009)
Pyruvate oxidation, pyruvate => acetyl-CoA (M00307)
Methylcitrate cycle (M00982)
